MapMan bin: Protein biosynthesis > ribosome biogenesis > large ribosomal subunit (LSU) > LSU processome > pre-60S ribosomal subunit nuclear assembly > assembly factor (EBP2)
Species: Triticum turgidum
Database: MapMan bin assignment (PLAZA 5.0)
Identifier: 17.1.2.2.1.5
Parent bin: Protein biosynthesis > ribosome biogenesis > large ribosomal subunit (LSU) > LSU processome > pre-60S ribosomal subunit nuclear assembly

Genes assigned to this bin (2):
- TRITD4Av1G229180
- TRITD4Bv1G176650
